ADP-L-glycero-beta-D-manno-heptose biosynthesis in Edaphobacter modestus

Class: Nucleotide-sugar biosynthesis. Proteins placed by automatic annotation (unreviewed entries).

Sub-pathway: ADP-L-glycero-beta-D-manno-heptose from D-glycero-beta-D-manno-heptose 7-phosphate
Step 3 of 4: D-glycero-beta-D-manno-heptose 1-phosphate adenylyltransferase (EC 2.7.7.70); D-glycero-beta-D-manno-heptose-7-phosphate kinase (EC 2.7.1.167). Genes: hldE (BDD14_1027, A0A4Q7YQC2)
  D-glycero-beta-D-manno-heptose 1-phosphate + ATP + H(+) = ADP-D-glycero-beta-D-manno-heptose + diphosphate [RHEA:27465]
  D-glycero-beta-D-manno-heptose 7-phosphate + ATP = D-glycero-beta-D-manno-heptose 1,7-bisphosphate + ADP + H(+) [RHEA:27473]
Step 4 of 4: ADP-glyceromanno-heptose 6-epimerase (EC 5.1.3.20). Genes: hldD (BDD14_1026, A0A4Q7YPN6)
  ADP-D-glycero-beta-D-manno-heptose = ADP-L-glycero-beta-D-manno-heptose [RHEA:17577]
